Pathway: Ubiquinone and other terpenoid-quinone biosynthesis - Musa acuminata (dessert banana)
KEGG pathway mus00130
Organism: Musa acuminata (dessert banana) (Eukaryotes > Plants > Monocots > Banana family)
The steps and any description are KEGG's general ones. This genome's genes are matched to them by orthology.
Class: Metabolism > Metabolism of cofactors and vitamins

Ubiquinone (UQ), also called coenzyme Q, and plastoquinone (PQ) are electron carriers in oxidative phosphorylation and photosynthesis, respectively. The quinoid nucleus of ubiquinone is derived from the shikimate pathway; 4-hydroxybenzoate is directly formed from chorismate in bacteria, while it can be formed from either chorismate or tyrosine in yeast. The following biosynthesis of terpenoid moiety involves reactions of prenylation, decarboxylation, and three hydroxylations alternating with three methylations. The order of these reactions are somewhat different between bacteria and yeast. Phylloquinone (vitamin K1), menaquinone (vitamin K2), and tocopherol (vitamin E) are fat-soluble vitamins. Phylloquinone is a compound present in all photosynthetic plants serving as a cofactor for photosystem I-mediated electron transport. Menaquinone is an obligatory component of the electron-transfer pathway in bacteria.

Tocopherol/tocotorienol biosynthesis, homogentisate + phytyl/geranylgeranyl-PP => tocopherol/tocotorienol (module M00112, complete in this genome)
(1) Phytyl diphosphate + Homogentisate => 2-Methyl-6-phytylquinol. Phytyl diphosphate + Homogentisate <=> 2-Methyl-6-phytylquinol + Diphosphate + CO2 (R07500, EC 2.5.1.115). Catalysed by homogentisate phytyltransferase / homogentisate geranylgeranyltransferase: 103981284, 104000151, 103980015.
(2) 2-Methyl-6-phytylquinol => 2,3-Dimethyl-5-phytylquinol. 2-Methyl-6-phytylquinol + S-Adenosyl-L-methionine <=> 2,3-Dimethyl-5-phytylquinol + S-Adenosyl-L-homocysteine (R07501, EC 2.1.1.295). Catalysed by MPBQ/MSBQ methyltransferase: 103975699.
(3) 2,3-Dimethyl-5-phytylquinol <=> gamma-Tocopherol (R07502, EC 5.5.1.24). Catalysed by tocopherol cyclase: 103995049.
(4) gamma-Tocopherol => alpha-Tocopherol. S-Adenosyl-L-methionine + gamma-Tocopherol <=> S-Adenosyl-L-homocysteine + alpha-Tocopherol (R07236, EC 2.1.1.95). Catalysed by tocopherol O-methyltransferase: 104000155.
(5) From the product of step 1: 2-Methyl-6-phytylquinol <=> delta-Tocopherol (R07503, EC 5.5.1.24). Catalysed by tocopherol cyclase: 103995049.
(6) delta-Tocopherol => beta-Tocopherol. delta-Tocopherol + S-Adenosyl-L-methionine <=> beta-Tocopherol + S-Adenosyl-L-homocysteine (R07504, EC 2.1.1.95). Catalysed by tocopherol O-methyltransferase: 104000155.
(7) From the substrate of step 1: Geranylgeranyl diphosphate + Homogentisate => 6-Geranylgeranyl-2-methylbenzene-1,4-diol. Geranylgeranyl diphosphate + Homogentisate <=> Diphosphate + 6-Geranylgeranyl-2-methylbenzene-1,4-diol + CO2 (R10708, EC 2.5.1.116). Catalysed by homogentisate phytyltransferase / homogentisate geranylgeranyltransferase: 103981284, 104000151, 103980015.
(8) 6-Geranylgeranyl-2-methylbenzene-1,4-diol => 6-Geranylgeranyl-2,3-dimethylbenzene-1,4-diol. S-Adenosyl-L-methionine + 6-Geranylgeranyl-2-methylbenzene-1,4-diol <=> S-Adenosyl-L-homocysteine + 6-Geranylgeranyl-2,3-dimethylbenzene-1,4-diol (R10710, EC 2.1.1.295). Catalysed by MPBQ/MSBQ methyltransferase: 103975699.
(9) 6-Geranylgeranyl-2,3-dimethylbenzene-1,4-diol => gamma-Tocotrienol. gamma-Tocotrienol <=> 6-Geranylgeranyl-2,3-dimethylbenzene-1,4-diol (R10624, EC 5.5.1.24). Catalysed by tocopherol cyclase: 103995049.
(10) gamma-Tocotrienol => alpha-Tocotrienol. S-Adenosyl-L-methionine + gamma-Tocotrienol <=> S-Adenosyl-L-homocysteine + alpha-Tocotrienol (R10491, EC 2.1.1.95). Catalysed by tocopherol O-methyltransferase: 104000155.
(11) From the product of step 7: 6-Geranylgeranyl-2-methylbenzene-1,4-diol => delta-Tocotrienol. delta-Tocotrienol <=> 6-Geranylgeranyl-2-methylbenzene-1,4-diol (R10623, EC 5.5.1.24). Catalysed by tocopherol cyclase: 103995049.
(12) delta-Tocotrienol => beta-Tocotrienol. S-Adenosyl-L-methionine + delta-Tocotrienol <=> S-Adenosyl-L-homocysteine + beta-Tocotrienol (R10492, EC 2.1.1.95). Catalysed by tocopherol O-methyltransferase: 104000155.

Phylloquinone biosynthesis, chorismate (+ phytyl-PP) => phylloquinol (module M00932, complete in this genome)
(1) Chorismate <=> Isochorismate (R01717, EC 5.4.4.2). Catalysed by menaquinone-specific isochorismate synthase: ICS (103979656); isochorismate synthase / 2-succinyl-5-enolpyruvyl-6-hydroxy-3-cyclohexene-1-carboxylate synthase / 2-succinyl-6-hydroxy-2,4-cyclohexadiene-1-carboxylate synthase / o-succinylbenzoate synthase: 103989974.
(2) Isochorismate => 2-Succinyl-5-enolpyruvyl-6-hydroxy-3-cyclohexene-1-carboxylate. Isochorismate + 2-Oxoglutarate <=> 2-Succinyl-5-enolpyruvyl-6-hydroxy-3-cyclohexene-1-carboxylate + CO2 (R08165, EC 2.2.1.9). Catalysed by isochorismate synthase / 2-succinyl-5-enolpyruvyl-6-hydroxy-3-cyclohexene-1-carboxylate synthase / 2-succinyl-6-hydroxy-2,4-cyclohexadiene-1-carboxylate synthase / o-succinylbenzoate synthase: 103989974.
(3) 2-Succinyl-5-enolpyruvyl-6-hydroxy-3-cyclohexene-1-carboxylate => (1R,6R)-6-Hydroxy-2-succinylcyclohexa-2,4-diene-1-carboxylate. 2-Succinyl-5-enolpyruvyl-6-hydroxy-3-cyclohexene-1-carboxylate <=> (1R,6R)-6-Hydroxy-2-succinylcyclohexa-2,4-diene-1-carboxylate + Pyruvate (R08166, EC 4.2.99.20). Catalysed by isochorismate synthase / 2-succinyl-5-enolpyruvyl-6-hydroxy-3-cyclohexene-1-carboxylate synthase / 2-succinyl-6-hydroxy-2,4-cyclohexadiene-1-carboxylate synthase / o-succinylbenzoate synthase: 103989974.
(4) (1R,6R)-6-Hydroxy-2-succinylcyclohexa-2,4-diene-1-carboxylate => 2-Succinylbenzoate. 2-Succinylbenzoate + H2O <=> (1R,6R)-6-Hydroxy-2-succinylcyclohexa-2,4-diene-1-carboxylate (R04031, EC 4.2.1.113). Catalysed by isochorismate synthase / 2-succinyl-5-enolpyruvyl-6-hydroxy-3-cyclohexene-1-carboxylate synthase / 2-succinyl-6-hydroxy-2,4-cyclohexadiene-1-carboxylate synthase / o-succinylbenzoate synthase: 103989974.
(5) 2-Succinylbenzoate => 2-Succinylbenzoyl-CoA. ATP + 2-Succinylbenzoate + CoA <=> AMP + Diphosphate + 2-Succinylbenzoyl-CoA (R04030, EC 6.2.1.26). Catalysed by o-succinylbenzoate---CoA ligase: 103986329.
(6) 2-Succinylbenzoyl-CoA <=> 1,4-Dihydroxy-2-naphthoyl-CoA. 2-Succinylbenzoyl-CoA <=> 1,4-Dihydroxy-2-naphthoyl-CoA + H2O (R07263, EC 4.1.3.36). Catalysed by naphthoate synthase: 103980889.
(7) 1,4-Dihydroxy-2-naphthoyl-CoA => 1,4-Dihydroxy-2-naphthoate. 1,4-Dihydroxy-2-naphthoyl-CoA + H2O <=> 1,4-Dihydroxy-2-naphthoate + CoA (R07262, EC 3.1.2.28). Catalysed by 1,4-dihydroxy-2-naphthoyl-CoA hydrolase: 103994638, 103985845, 103997597.
(8) 1,4-Dihydroxy-2-naphthoate => 2-Carboxy-1,4-naphthoquinone. Reaction R12254. No gene is listed for this step.
(9) 2-Carboxy-1,4-naphthoquinone + Phytyl diphosphate => 2-Phytyl-1,4-naphthoquinone. Phytyl diphosphate + 2-Carboxy-1,4-naphthoquinone <=> 2-Phytyl-1,4-naphthoquinone + Diphosphate + CO2 (R12255, EC 2.5.1.130). Catalysed by 2-carboxy-1,4-naphthoquinone phytyltransferase: 103971313.
(10) 2-Phytyl-1,4-naphthoquinone => Demethylphylloquinol. 2-Phytyl-1,4-naphthoquinone + NADPH + H+ <=> Demethylphylloquinol + NADP+ (R11061, EC 1.6.5.12). Catalysed by demethylphylloquinone reductase: 103986928.
(11) Demethylphylloquinol => Phylloquinol. Demethylphylloquinol + S-Adenosyl-L-methionine <=> Phylloquinol + S-Adenosyl-L-homocysteine (R04994, EC 2.1.1.329). Catalysed by demethylphylloquinol methyltransferase: 103978194.

Plastoquinone biosynthesis, homogentisate + solanesyl-PP => plastoquinol (module M00933, complete in this genome)
(1) Homogentisate + all-trans-Nonaprenyl diphosphate => 2-Methyl-6-solanyl-1,4-benzoquinol. Homogentisate + all-trans-Nonaprenyl diphosphate <=> 2-Methyl-6-solanyl-1,4-benzoquinol + Diphosphate + CO2 (R08782, EC 2.5.1.117). Catalysed by homogentisate solanesyltransferase: 103983014.
(2) 2-Methyl-6-solanyl-1,4-benzoquinol => Plastoquinol-9. S-Adenosyl-L-methionine + 2-Methyl-6-solanyl-1,4-benzoquinol <=> S-Adenosyl-L-homocysteine + Plastoquinol-9 (R10709, EC 2.1.1.295). Catalysed by MPBQ/MSBQ methyltransferase: 103975699.

Ubiquinone biosynthesis, eukaryotes, 4-hydroxybenzoate + polyprenyl-PP => ubiquinone (module M00128, partly present)
(1) 4-Hydroxybenzoate + all-trans-Polyprenyl diphosphate => 4-Hydroxy-3-polyprenylbenzoate. all-trans-Polyprenyl diphosphate + 4-Hydroxybenzoate <=> 4-Hydroxy-3-polyprenylbenzoate + Diphosphate (R05000, EC 2.5.1.39). Catalysed by 4-hydroxybenzoate polyprenyltransferase: 103985232.
(2) 4-Hydroxy-3-polyprenylbenzoate => 3,4-Dihydroxy-5-polyprenylbenzoate. 4-Hydroxy-3-polyprenylbenzoate + 2 Reduced [2Fe-2S] ferredoxin + Oxygen + 2 H+ <=> 3,4-Dihydroxy-5-polyprenylbenzoate + 2 Oxidized [2Fe-2S] ferredoxin + H2O (R08770, EC 1.14.15.45). Catalysed by 4-hydroxy-3-polyprenylbenzoate 5-hydroxylase / 2-methoxy-6-polyprenylphenol 4-hydroxylase: 103986377.
(3) 3,4-Dihydroxy-5-polyprenylbenzoate => 3-Methoxy-4-hydroxy-5-polyprenylbenzoate. 3,4-Dihydroxy-5-polyprenylbenzoate + S-Adenosyl-L-methionine <=> 3-Methoxy-4-hydroxy-5-polyprenylbenzoate + S-Adenosyl-L-homocysteine (R08771, EC 2.1.1.114). Catalysed by polyprenyldihydroxybenzoate methyltransferase / 3-demethylubiquinol 3-O-methyltransferase: 103997549.
(4) 3-Methoxy-4-hydroxy-5-polyprenylbenzoate => 2-Polyprenyl-6-methoxyphenol. 3-Methoxy-4-hydroxy-5-polyprenylbenzoate <=> 2-Polyprenyl-6-methoxyphenol + CO2 (R08772, EC 4.1.1.130). Catalysed by 4-hydroxy-3-methoxy-5-polyprenylbenzoate decarboxylase: 103980675.
(5) 2-Polyprenyl-6-methoxyphenol => 2-Methoxy-6-all-trans-polyprenyl-1,4-benzoquinol. 2-Polyprenyl-6-methoxyphenol + 2 Reduced [2Fe-2S] ferredoxin + Oxygen + 2 H+ <=> 2-Methoxy-6-all-trans-polyprenyl-1,4-benzoquinol + 2 Oxidized [2Fe-2S] ferredoxin + H2O (R13426, EC 1.14.15.46). Catalysed by 4-hydroxy-3-polyprenylbenzoate 5-hydroxylase / 2-methoxy-6-polyprenylphenol 4-hydroxylase: 103986377.
(6) 2-Methoxy-6-all-trans-polyprenyl-1,4-benzoquinol => 5-Methoxy-2-methyl-3-(all-trans-polyprenyl)benzene-1,4-diol. S-Adenosyl-L-methionine + 2-Methoxy-6-all-trans-polyprenyl-1,4-benzoquinol <=> S-Adenosyl-L-homocysteine + 5-Methoxy-2-methyl-3-(all-trans-polyprenyl)benzene-1,4-diol (R09737, EC 2.1.1.201). Catalysed by 2-methoxy-6-polyprenyl-1,4-benzoquinol methylase: 103992566.
(7) 5-Methoxy-2-methyl-3-(all-trans-polyprenyl)benzene-1,4-diol <=> 2-Polyprenyl-3-methyl-6-methoxy-1,4-benzoquinone. Reaction R13456. No gene is listed for this step.
(8) 2-Polyprenyl-3-methyl-6-methoxy-1,4-benzoquinone => 2-Polyprenyl-3-methyl-5-hydroxy-6-methoxy-1,4-benzoquinone. Reaction R13408. No gene is listed for this step.
(9) 2-Polyprenyl-3-methyl-5-hydroxy-6-methoxy-1,4-benzoquinone <=> Ubiquinone. 2-Polyprenyl-3-methyl-5-hydroxy-6-methoxy-1,4-benzoquinone + S-Adenosyl-L-methionine <=> Ubiquinone + S-Adenosyl-L-homocysteine (R08781, EC 2.1.1.64). Catalysed by polyprenyldihydroxybenzoate methyltransferase / 3-demethylubiquinol 3-O-methyltransferase: 103997549.

Further reactions
- Phylloquinone => Phylloquinol. Phylloquinone + NADH + H+ <=> Phylloquinol + NAD+ (R03816, EC 1.6.5.2). Catalysed by NAD(P)H dehydrogenase (quinone): 103986332, 104000257, 103988181, 103975996, 103993851, 103991035, 103986097, 103980867.
- Menaquinone => Menaquinol. Menaquinone + H+ + NADH <=> Menaquinol + NAD+ (R02964, EC 1.6.5.2). Catalysed by NAD(P)H dehydrogenase (quinone): 103986332, 104000257, 103988181, 103975996, 103993851, 103991035, 103986097, 103980867.
- L-Tyrosine => 3-(4-Hydroxyphenyl)pyruvate. L-Tyrosine + 2-Oxoglutarate <=> 3-(4-Hydroxyphenyl)pyruvate + L-Glutamate (R00734, EC 2.6.1.5). Catalysed by tyrosine aminotransferase: 103978985, 103977045, 103999327.
- 3-(4-Hydroxyphenyl)pyruvate => Homogentisate. 3-(4-Hydroxyphenyl)pyruvate + Oxygen <=> Homogentisate + CO2 (R02521, EC 1.13.11.27). Catalysed by 4-hydroxyphenylpyruvate dioxygenase: 103999505.
- 4-Coumarate => p-Coumaroyl-CoA. ATP + 4-Coumarate + CoA <=> AMP + Diphosphate + p-Coumaroyl-CoA (R01616, EC 6.2.1.12). Catalysed by 4-coumarate--CoA ligase: 103971474, 103990241, 103972208, 103985739, 103970530, 103994510, 103998718, 103990586, 103981280, 103980720, 103975240, 103995769, 103973145, 103986414, 103986804.
- 2-Hexaprenyl-3-methyl-5-hydroxy-6-methoxy-1,4-benzoquinone => Ubiquinone. 2-Hexaprenyl-3-methyl-5-hydroxy-6-methoxy-1,4-benzoquinone + S-Adenosyl-L-methionine <=> Ubiquinone-6 + S-Adenosyl-L-homocysteine (R02175, EC 2.1.1.64). Catalysed by polyprenyldihydroxybenzoate methyltransferase / 3-demethylubiquinol 3-O-methyltransferase: 103997549.
- trans-Cinnamate => 4-Coumarate. trans-Cinnamate + [Reduced NADPH---hemoprotein reductase] + Oxygen <=> 4-Coumarate + [Oxidized NADPH---hemoprotein reductase] + H2O (R02253, EC 1.14.14.91). Catalysed by trans-cinnamate 4-monooxygenase: 103997903, 103977324, 103987315, 104000967, 103996969, 103992160.
- S-Adenosyl-L-methionine + 3-Demethylubiquinone-9 <=> S-Adenosyl-L-homocysteine + Ubiquinone-9 (R07235, EC 2.1.1.64). Catalysed by polyprenyldihydroxybenzoate methyltransferase / 3-demethylubiquinol 3-O-methyltransferase: 103997549.
- 2-Polyprenyl-6-methoxyphenol + Oxygen <=> 2-Polyprenyl-6-methoxy-1,4-benzoquinone + H2O (R08773, EC 1.14.13.-). Catalysed by 4-hydroxy-3-polyprenylbenzoate 5-hydroxylase / 2-methoxy-6-polyprenylphenol 4-hydroxylase: 103986377.
- 2-Polyprenyl-6-methoxy-1,4-benzoquinone + S-Adenosyl-L-methionine <=> 2-Polyprenyl-3-methyl-6-methoxy-1,4-benzoquinone + S-Adenosyl-L-homocysteine (R08774). Catalysed by 2-methoxy-6-polyprenyl-1,4-benzoquinol methylase: 103992566.

Modules complete in this genome
- Tocopherol/tocotorienol biosynthesis, homogentisate + phytyl/geranylgeranyl-PP => tocopherol/tocotorienol (M00112)
- Phylloquinone biosynthesis, chorismate (+ phytyl-PP) => phylloquinol (M00932)
- Plastoquinone biosynthesis, homogentisate + solanesyl-PP => plastoquinol (M00933)
